Streptomycin biosynthesis - Shouchella hunanensis
KEGG pathway shua00521
Organism: Shouchella hunanensis (Prokaryotes > Bacteria > Bacilli > Shouchella)
Projected from a reference pathway through KEGG orthologs, so not all of it need apply to this organism.
Class: Metabolism > Biosynthesis of other secondary metabolites

Streptomycin is an aminocyclitol-aminoglycoside antibiotic produced by Streptomyces griseus. Streptomycin consists of aminocyclitol (streptidine), 6-deoxyhexose (streptose), and N-methyl-L-glucosamine moieties, which are formed by independent biosynthetic pathways. All of the moieties are derived from D-glucose. The streptidine moiety is synthesized via myo-inositol, which is then oxidized at C-1 and transaminated to give scyllo-inosamine. After phosphorylation, the compound is transamidinated by arginine. The same procedure is repeated at the C-3 position. The streptose moiety is made from D-glucose via a dTDP-glucose pathway. The exact biosynthetic route for the N-methyl-L-glucosamine moiety is unknown, though the biosynthetic gene cluster have been proposed.

[dTDP-L-Rha biosynthesis, Glc-1P => dTDP-L-Rha (module M00793, complete in this genome)]
1) D-Glucose 1-phosphate => dTDP-glucose. dTTP + D-Glucose 1-phosphate <=> Diphosphate + dTDP-glucose (R02328, EC 2.7.7.24). Catalysed by glucose-1-phosphate thymidylyltransferase: rfbA (PQ477_13125).
2) dTDP-glucose => dTDP-4-oxo-6-deoxy-D-glucose. dTDP-glucose <=> dTDP-4-oxo-6-deoxy-D-glucose + H2O (R06513, EC 4.2.1.46). Catalysed by dTDP-glucose 4,6-dehydratase: rfbB (PQ477_13135).
3) dTDP-4-oxo-6-deoxy-D-glucose <=> dTDP-4-dehydro-beta-L-rhamnose (R06514, EC 5.1.3.13). Catalysed by dTDP-4-dehydrorhamnose 3,5-epimerase: rfbC (PQ477_13130).
4) dTDP-4-dehydro-beta-L-rhamnose => dTDP-L-rhamnose. dTDP-L-rhamnose + NADP+ <=> dTDP-4-dehydro-beta-L-rhamnose + NADPH + H+ (R02777, EC 1.1.1.133). Catalysed by dTDP-4-dehydrorhamnose reductase: rfbD (PQ477_13140).

[Further reactions]
  D-Glucose 1-phosphate <=> D-Glucose 6-phosphate (R08639, EC 5.4.2.2). Catalysed by phosphoglucomutase: PQ477_15050.
  1D-myo-Inositol 3-phosphate => myo-Inositol. 1D-myo-Inositol 3-phosphate + H2O <=> myo-Inositol + Orthophosphate (R01187, EC 3.1.3.25). Catalysed by myo-inositol-1(or 4)-monophosphatase: PQ477_10855, PQ477_20815.
  myo-Inositol => 2,4,6/3,5-Pentahydroxycyclohexanone. myo-Inositol + NAD+ <=> 2,4,6/3,5-Pentahydroxycyclohexanone + NADH + H+ (R01183, EC 1.1.1.18). Catalysed by myo-inositol 2-dehydrogenase / D-chiro-inositol 1-dehydrogenase: PQ477_09710.
  D-Glucose => D-Glucose 6-phosphate. ATP + D-Glucose <=> ADP + D-Glucose 6-phosphate (R00299, EC 2.7.1.2). Catalysed by glucokinase: PQ477_16540.

[Compounds on the reference map, across all species]
D-Glucose; D-Glucose 6-phosphate; D-Glucose 1-phosphate; myo-Inositol; Streptomycin; dTDP-4-dehydro-beta-L-rhamnose; 2,4,6/3,5-Pentahydroxycyclohexanone; dTDP-glucose; Streptidine 6-phosphate; Streptomycin 6-phosphate; 1-Amino-1-deoxy-scyllo-inositol; Dihydrostreptomycin 6-phosphate; 1-Amino-1-deoxy-scyllo-inositol 4-phosphate; 1-Guanidino-1-deoxy-scyllo-inositol 4-phosphate; 1D-1-Guanidino-3-amino-1,3-dideoxy-scyllo-inositol; dTDP-L-rhamnose; dTDP-L-dihydrostreptose; 1D-myo-Inositol 3-phosphate; 1-Guanidino-1-deoxy-scyllo-inositol; 1D-1-Guanidino-1-deoxy-3-dehydro-scyllo-inositol; O-(1->4)-alpha-L-Dihydrostreptosyl-streptidine 6-phosphate; NDP-N-methyl-L-glucosamine; N1-Amidinostreptamine 6-phosphate; dTDP-4-oxo-6-deoxy-D-glucose

[Modules complete in this genome]
  dTDP-L-Rha biosynthesis, Glc-1P => dTDP-L-Rha (M00793)

[Related pathways]
  Polyketide sugar unit biosynthesis
